L-arabinose degradation via L-ribulose in Arthrobacter livingstonensis

Class: Carbohydrate degradation. Proteins placed by automatic annotation (unreviewed entries).

Sub-pathway: D-xylulose 5-phosphate from L-arabinose (bacterial route)
Step 1 of 3: L-arabinose isomerase (EC 5.3.1.4). Genes: araA (CVV68_07275, A0A2V5L9I9)
  beta-L-arabinopyranose = L-ribulose [RHEA:14821]
Step 2 of 3: ribulokinase (EC 2.7.1.16). Genes: araB (CVV68_07265, A0A2V5LWR8)
  L-ribulose + ATP = L-ribulose 5-phosphate + ADP + H(+) [RHEA:22072]
  D-ribulose + ATP = D-ribulose 5-phosphate + ADP + H(+) [RHEA:17601]
